Purine metabolism - Nothoprocta perdicaria (Chilean tinamou)
KEGG pathway npd00230
Organism: Nothoprocta perdicaria (Chilean tinamou) (Eukaryotes > Animals > Birds > Palaeognathae)
Genes are placed on KEGG's reference pathway by orthology. The organism may not use every step.
Class: Metabolism > Nucleotide metabolism

Adenine ribonucleotide degradation, AMP => Urate (module M00958, complete in this genome):
1. AMP => IMP. AMP + H2O <=> IMP + Ammonia (R00181, EC 3.5.4.6). Catalysed by AMP deaminase: AMPD3 (112943502), AMPD2 (112944604), AMPD1 (112951486).
2. IMP => Inosine. IMP + H2O <=> Inosine + Orthophosphate (R01126, EC 3.1.3.5). Catalysed by 5'-nucleotidase: 112945245, 112949949, NT5C1A (112950809), 112952111, NT5C (112953714), NT5C2 (112957016), NT5M (112959812); 5'-nucleotidase: NT5E (112946596).
3. From the substrate of step 1: AMP => Adenosine. AMP + H2O <=> Adenosine + Orthophosphate (R00183, EC 3.1.3.5). Catalysed by 5'-nucleotidase: 112945245, 112949949, NT5C1A, 112952111, NT5C, NT5C2, NT5M; 5'-nucleotidase: NT5E.
4. Adenosine => Inosine. Adenosine + H2O <=> Inosine + Ammonia (R01560, EC 3.5.4.4). Catalysed by adenosine deaminase: ADA (112949726); purine-nucleoside/S-methyl-5'-thioadenosine phosphorylase / adenosine deaminase: LACC1 (112948214); adenosine deaminase CECR1: ADA2 (112958337).
5. Inosine <=> Hypoxanthine. Inosine + Orthophosphate <=> Hypoxanthine + alpha-D-Ribose 1-phosphate (R01863, EC 2.4.2.1). Catalysed by purine-nucleoside phosphorylase: PNP (112943238); purine-nucleoside/S-methyl-5'-thioadenosine phosphorylase / adenosine deaminase: LACC1.
6. Hypoxanthine => Xanthine. Hypoxanthine + NAD+ + H2O <=> Xanthine + NADH + H+ (R01768, EC 1.17.1.4). Catalysed by xanthine dehydrogenase/oxidase: XDH (112954835). Alternatively: Hypoxanthine + Oxygen + H2O <=> Xanthine + Hydrogen peroxide (R01769, EC 1.17.3.2). Catalysed by xanthine dehydrogenase/oxidase: XDH.
7. Xanthine => Urate. Xanthine + NAD+ + H2O <=> Urate + NADH + H+ (R02103, EC 1.17.1.4). Catalysed by xanthine dehydrogenase/oxidase: XDH. Alternatively: Xanthine + H2O + Oxygen <=> Urate + Hydrogen peroxide (R02107, EC 1.17.3.2). Catalysed by xanthine dehydrogenase/oxidase: XDH.

Adenine ribonucleotide biosynthesis, IMP => ADP,ATP (module M00049, complete in this genome):
1. IMP => N6-(1,2-Dicarboxyethyl)-AMP. GTP + IMP + L-Aspartate <=> GDP + Orthophosphate + N6-(1,2-Dicarboxyethyl)-AMP (R01135, EC 6.3.4.4). Catalysed by adenylosuccinate synthase: ADSS2 (112948978), ADSS1 (112955385).
2. N6-(1,2-Dicarboxyethyl)-AMP => AMP. N6-(1,2-Dicarboxyethyl)-AMP <=> Fumarate + AMP (R01083, EC 4.3.2.2). Catalysed by adenylosuccinate lyase: ADSL (112946478).
3. AMP <=> ADP. ATP + AMP <=> 2 ADP (R00127, EC 2.7.4.3). Catalysed by adenylate kinase: AK4 (112945533), AK2 (112950801), AK8 (112955826), AK1 (112955896), AK7 (112956953), AK5 (112960409); adenylate kinase: AK6 (112944641); adenylate/nucleoside-diphosphate kinase: 112951311. Alternatively: Nucleoside triphosphate + AMP <=> NDP + ADP (R00333, EC 2.7.4.10). Catalysed by nucleoside-triphosphate--adenylate kinase: AK3 (112947578).
4. ADP <=> ATP. ATP + NDP <=> ADP + Nucleoside triphosphate (R00331, EC 2.7.4.6). Catalysed by nucleoside-diphosphate kinase: NME7 (112951684), 112953661, NME6 (112953975), NME4 (112955672), NME3 (112955673); adenylate/nucleoside-diphosphate kinase: 112951311.

Guanine ribonucleotide biosynthesis, IMP => GDP,GTP (module M00050, complete in this genome):
1. IMP => Xanthosine 5'-phosphate. IMP + NAD+ + H2O <=> Xanthosine 5'-phosphate + NADH + H+ (R01130, EC 1.1.1.205). Catalysed by IMP dehydrogenase: IMPDH2 (112958650).
2. Xanthosine 5'-phosphate => GMP. ATP + Xanthosine 5'-phosphate + Ammonia <=> AMP + Diphosphate + GMP (R01230, EC 6.3.5.2). Catalysed by GMP synthase (glutamine-hydrolysing): GMPS (112952339). Alternatively: ATP + Xanthosine 5'-phosphate + L-Glutamine + H2O <=> AMP + Diphosphate + GMP + L-Glutamate (R01231, EC 6.3.5.2). Catalysed by GMP synthase (glutamine-hydrolysing): GMPS.
3. GMP <=> GDP. ATP + GMP <=> ADP + GDP (R00332, EC 2.7.4.8). Catalysed by guanylate kinase: GUK1 (112953168).
4. GDP <=> GTP. ATP + GDP <=> ADP + GTP (R00330, EC 2.7.4.6). Catalysed by nucleoside-diphosphate kinase: NME7, 112953661, NME6, NME4, NME3; adenylate/nucleoside-diphosphate kinase: 112951311.

Guanine ribonucleotide degradation, GMP => Urate (module M00959, complete in this genome):
1. GMP => Guanosine. GMP + H2O <=> Guanosine + Orthophosphate (R01227, EC 3.1.3.5). Catalysed by 5'-nucleotidase: 112945245, 112949949, NT5C1A, 112952111, NT5C, NT5C2, NT5M; 5'-nucleotidase: NT5E.
2. Guanosine <=> Guanine. Guanosine + Orthophosphate <=> Guanine + alpha-D-Ribose 1-phosphate (R02147, EC 2.4.2.1). Catalysed by purine-nucleoside phosphorylase: PNP; purine-nucleoside/S-methyl-5'-thioadenosine phosphorylase / adenosine deaminase: LACC1.
3. Guanine => Xanthine. Guanine + H2O <=> Xanthine + Ammonia (R01676, EC 3.5.4.3). Catalysed by guanine deaminase: GDA (112944396).
4. Xanthine => Urate. Reaction R02103 (XDH), as in step 7 of module M00958. Alternatively: Reaction R02107 (XDH), as in step 7 of module M00958.

Deoxyribonucleotide biosynthesis, ADP/GDP/CDP/UDP => dATP/dGTP/dCTP/dUTP (module M00053, complete in this genome):
1. ADP => dADP. dADP + Thioredoxin disulfide + H2O <=> Thioredoxin + ADP (R02017, EC 1.17.4.1). Catalysed by ribonucleoside-diphosphate reductase subunit M1: RRM1 (112954761); ribonucleoside-diphosphate reductase subunit M2: RRM2 (112945469), RRM2B (112956495).
2. dADP <=> dATP. ATP + dADP <=> ADP + dATP (R01137, EC 2.7.4.6). Catalysed by nucleoside-diphosphate kinase: NME7, 112953661, NME6, NME4, NME3; adenylate/nucleoside-diphosphate kinase: 112951311.
3. New starting compound: GDP => dGDP. dGDP + Thioredoxin disulfide + H2O <=> GDP + Thioredoxin (R02019, EC 1.17.4.1). Catalysed by ribonucleoside-diphosphate reductase subunit M1: RRM1; ribonucleoside-diphosphate reductase subunit M2: RRM2, RRM2B.
4. dGDP <=> dGTP. ATP + dGDP <=> ADP + dGTP (R01857, EC 2.7.4.6). Catalysed by nucleoside-diphosphate kinase: NME7, 112953661, NME6, NME4, NME3; adenylate/nucleoside-diphosphate kinase: 112951311.
5. New starting compound: CDP => dCDP. dCDP + Thioredoxin disulfide + H2O <=> Thioredoxin + CDP (R02024, EC 1.17.4.1). Catalysed by ribonucleoside-diphosphate reductase subunit M1: RRM1; ribonucleoside-diphosphate reductase subunit M2: RRM2, RRM2B.
6. dCDP => dCTP. ATP + dCDP <=> ADP + dCTP (R02326, EC 2.7.4.6). Catalysed by nucleoside-diphosphate kinase: NME7, 112953661, NME6, NME4, NME3; adenylate/nucleoside-diphosphate kinase: 112951311.
7. New starting compound: UDP => dUDP. dUDP + Thioredoxin disulfide + H2O <=> Thioredoxin + UDP (R02018, EC 1.17.4.1). Catalysed by ribonucleoside-diphosphate reductase subunit M1: RRM1; ribonucleoside-diphosphate reductase subunit M2: RRM2, RRM2B.
8. dUDP => dUTP. ATP + dUDP <=> ADP + dUTP (R02331, EC 2.7.4.6). Catalysed by nucleoside-diphosphate kinase: NME7, 112953661, NME6, NME4, NME3; adenylate/nucleoside-diphosphate kinase: 112951311.

De novo purine biosynthesis, PRPP + glutamine => IMP (module M00048, partly present):
1. 5-Phospho-alpha-D-ribose 1-diphosphate + L-Glutamine => 5-Phosphoribosylamine. 5-Phosphoribosylamine + Diphosphate + L-Glutamate <=> L-Glutamine + 5-Phospho-alpha-D-ribose 1-diphosphate + H2O (R01072, EC 2.4.2.14). Catalysed by amidophosphoribosyltransferase: PPAT (112942547).
2. 5-Phosphoribosylamine => 5'-Phosphoribosylglycinamide. ATP + 5-Phosphoribosylamine + Glycine <=> ADP + Orthophosphate + 5'-Phosphoribosylglycinamide (R04144, EC 6.3.4.13). Catalysed by phosphoribosylamine--glycine ligase / phosphoribosylglycinamide formyltransferase / phosphoribosylformylglycinamidine cyclo-ligase: GART (112948158), 112948159.
3. 5'-Phosphoribosylglycinamide => 5'-Phosphoribosyl-N-formylglycinamide. 10-Formyltetrahydrofolate + 5'-Phosphoribosylglycinamide <=> Tetrahydrofolate + 5'-Phosphoribosyl-N-formylglycinamide (R04325, EC 2.1.2.2). Catalysed by phosphoribosylamine--glycine ligase / phosphoribosylglycinamide formyltransferase / phosphoribosylformylglycinamidine cyclo-ligase: GART, 112948159.
4. 5'-Phosphoribosyl-N-formylglycinamide => 2-(Formamido)-N1-(5'-phosphoribosyl)acetamidine. Reaction R04463. No gene is listed for this step.
5. 2-(Formamido)-N1-(5'-phosphoribosyl)acetamidine => Aminoimidazole ribotide. ATP + 2-(Formamido)-N1-(5'-phosphoribosyl)acetamidine <=> ADP + Orthophosphate + Aminoimidazole ribotide (R04208, EC 6.3.3.1). Catalysed by phosphoribosylamine--glycine ligase / phosphoribosylglycinamide formyltransferase / phosphoribosylformylglycinamidine cyclo-ligase: GART, 112948159.
6. Aminoimidazole ribotide => 5-Carboxyamino-1-(5-phospho-D-ribosyl)imidazole. Reaction R07404. No gene is listed for this step.
7. 5-Carboxyamino-1-(5-phospho-D-ribosyl)imidazole <=> 1-(5-Phospho-D-ribosyl)-5-amino-4-imidazolecarboxylate. Reaction R07405. No gene is listed for this step.
  Alternative to steps 6-7: Aminoimidazole ribotide <=> 1-(5-Phospho-D-ribosyl)-5-amino-4-imidazolecarboxylate. 1-(5-Phospho-D-ribosyl)-5-amino-4-imidazolecarboxylate <=> Aminoimidazole ribotide + CO2 (R04209, EC 4.1.1.21). Catalysed by phosphoribosylaminoimidazole carboxylase / phosphoribosylaminoimidazole-succinocarboxamide synthase: 112942546.
8. 1-(5-Phospho-D-ribosyl)-5-amino-4-imidazolecarboxylate <=> 1-(5'-Phosphoribosyl)-5-amino-4-(N-succinocarboxamide)-imidazole. ATP + 1-(5-Phospho-D-ribosyl)-5-amino-4-imidazolecarboxylate + L-Aspartate <=> ADP + Orthophosphate + 1-(5'-Phosphoribosyl)-5-amino-4-(N-succinocarboxamide)-imidazole (R04591, EC 6.3.2.6). Catalysed by phosphoribosylaminoimidazole carboxylase / phosphoribosylaminoimidazole-succinocarboxamide synthase: 112942546.
9. 1-(5'-Phosphoribosyl)-5-amino-4-(N-succinocarboxamide)-imidazole <=> 1-(5'-Phosphoribosyl)-5-amino-4-imidazolecarboxamide. 1-(5'-Phosphoribosyl)-5-amino-4-(N-succinocarboxamide)-imidazole <=> Fumarate + 1-(5'-Phosphoribosyl)-5-amino-4-imidazolecarboxamide (R04559, EC 4.3.2.2). Catalysed by adenylosuccinate lyase: ADSL.
10. 1-(5'-Phosphoribosyl)-5-amino-4-imidazolecarboxamide => 1-(5'-Phosphoribosyl)-5-formamido-4-imidazolecarboxamide. 10-Formyltetrahydrofolate + 1-(5'-Phosphoribosyl)-5-amino-4-imidazolecarboxamide <=> Tetrahydrofolate + 1-(5'-Phosphoribosyl)-5-formamido-4-imidazolecarboxamide (R04560, EC 2.1.2.3). Catalysed by phosphoribosylaminoimidazolecarboxamide formyltransferase / IMP cyclohydrolase: ATIC (112954768).
11. 1-(5'-Phosphoribosyl)-5-formamido-4-imidazolecarboxamide <=> IMP. IMP + H2O <=> 1-(5'-Phosphoribosyl)-5-formamido-4-imidazolecarboxamide (R01127, EC 3.5.4.10). Catalysed by phosphoribosylaminoimidazolecarboxamide formyltransferase / IMP cyclohydrolase: ATIC.

Further reactions:
  Urate => 5-Hydroxyisourate. Urate + Oxygen + H2O <=> 5-Hydroxyisourate + Hydrogen peroxide (R02106, EC 1.7.3.3). Catalysed by urate oxidase: 112946255.
  D-Ribose 5-phosphate => 5-Phospho-alpha-D-ribose 1-diphosphate. ATP + D-Ribose 5-phosphate <=> AMP + 5-Phospho-alpha-D-ribose 1-diphosphate (R01049, EC 2.7.6.1). Catalysed by ribose-phosphate pyrophosphokinase: PRPS2 (112954097), 112960417.
  1-(5'-Phosphoribosyl)-5-amino-4-imidazolecarboxamide <=> 5-Amino-4-imidazolecarboxyamide. 1-(5'-Phosphoribosyl)-5-amino-4-imidazolecarboxamide + Diphosphate <=> 5-Amino-4-imidazolecarboxyamide + 5-Phospho-alpha-D-ribose 1-diphosphate (R04378, EC 2.4.2.7). Catalysed by adenine phosphoribosyltransferase: APRT (112949839).
  Hypoxanthine => IMP. IMP + Diphosphate <=> Hypoxanthine + 5-Phospho-alpha-D-ribose 1-diphosphate (R01132, EC 2.4.2.8). Catalysed by hypoxanthine phosphoribosyltransferase: 112945050, HPRT1 (112947004).
  Adenine <=> Deoxyadenosine. Deoxyadenosine + Orthophosphate <=> Adenine + 2-Deoxy-D-ribose 1-phosphate (R02557, EC 2.4.2.1). Catalysed by purine-nucleoside phosphorylase: PNP.
  Deoxyadenosine => dAMP. ATP + Deoxyadenosine <=> ADP + dAMP (R02089, EC 2.7.1.76). Catalysed by deoxycitidine/deoxyadenosine/deoxyguanosine kinase: DCK (112950276), 112954307.
  dAMP <=> dADP. ATP + dAMP <=> ADP + dADP (R01547, EC 2.7.4.3). Catalysed by adenylate kinase: AK4, AK2, AK8, AK1, AK7, AK5; adenylate kinase: AK6; adenylate/nucleoside-diphosphate kinase: 112951311.
  dAMP <=> Deoxyadenosine. dAMP + H2O <=> Deoxyadenosine + Orthophosphate (R02088, EC 3.1.3.5, 3.1.3.89). Catalysed by 5'-nucleotidase: 112945245, 112949949, NT5C1A, 112952111, NT5C, NT5C2, NT5M; 5'-deoxynucleotidase: HDDC2 (112960373); 5'-nucleotidase: NT5E.
  Deoxyadenosine => Deoxyinosine. Deoxyadenosine + H2O <=> Deoxyinosine + Ammonia (R02556, EC 3.5.4.4). Catalysed by adenosine deaminase: ADA; adenosine deaminase CECR1: ADA2.
  Deoxyinosine <=> Hypoxanthine. Deoxyinosine + Orthophosphate <=> Hypoxanthine + 2-Deoxy-D-ribose 1-phosphate (R02748, EC 2.4.2.1). Catalysed by purine-nucleoside phosphorylase: PNP.
  Adenine => 8-Hydroxyadenine. Adenine + NAD+ + H2O <=> 8-Hydroxyadenine + NADH + H+ (R12987, EC 1.17.1.4). Catalysed by xanthine dehydrogenase/oxidase: XDH.
  8-Hydroxyadenine => 2,8-Dihydroxyadenine. 8-Hydroxyadenine + NAD+ + H2O <=> 2,8-Dihydroxyadenine + NADH + H+ (R12988, EC 1.17.1.4). Catalysed by xanthine dehydrogenase/oxidase: XDH.
  8-Hydroxyadenine => 2,8-Dihydroxyadenine. 8-Hydroxyadenine + H2O + Oxygen <=> 2,8-Dihydroxyadenine + Hydrogen peroxide (R12990, EC 1.17.3.2). Catalysed by xanthine dehydrogenase/oxidase: XDH.
  Adenine => 8-Hydroxyadenine. Adenine + H2O + Oxygen <=> 8-Hydroxyadenine + Hydrogen peroxide (R12989, EC 1.17.3.2). Catalysed by xanthine dehydrogenase/oxidase: XDH.
  AMP <=> Adenine. AMP + Diphosphate <=> Adenine + 5-Phospho-alpha-D-ribose 1-diphosphate (R00190, EC 2.4.2.7). Catalysed by adenine phosphoribosyltransferase: APRT.
  Adenosine <=> AMP. ATP + Adenosine <=> ADP + AMP (R00185, EC 2.7.1.20). Catalysed by adenosine kinase: ADK (112951466).
  Adenosine <=> Adenine. Adenosine + Orthophosphate <=> Adenine + alpha-D-Ribose 1-phosphate (R01561, EC 2.4.2.1). Catalysed by purine-nucleoside phosphorylase: PNP; purine-nucleoside/S-methyl-5'-thioadenosine phosphorylase / adenosine deaminase: LACC1.
  Xanthine => Xanthosine 5'-phosphate. Xanthosine 5'-phosphate + Diphosphate <=> Xanthine + 5-Phospho-alpha-D-ribose 1-diphosphate (R02142, EC 2.4.2.8). Catalysed by hypoxanthine phosphoribosyltransferase: 112945050, HPRT1.
  Xanthosine 5'-phosphate => Xanthosine. Xanthosine 5'-phosphate + H2O <=> Xanthosine + Orthophosphate (R02719, EC 3.1.3.5). Catalysed by 5'-nucleotidase: 112945245, 112949949, NT5C1A, 112952111, NT5C, NT5C2, NT5M; 5'-nucleotidase: NT5E.
  Xanthosine <=> Xanthine. Xanthosine + Orthophosphate <=> Xanthine + alpha-D-Ribose 1-phosphate (R02297, EC 2.4.2.1). Catalysed by purine-nucleoside phosphorylase: PNP.
  ADP => AMP. ADP + H2O <=> AMP + Orthophosphate (R00122, EC 3.6.1.5). Catalysed by apyrase: ENTPD3 (112952665), 112955911, 112956104, ENTPD1 (112957029).
  P1,P4-Bis(5'-adenosyl)tetraphosphate => ATP. P1,P4-Bis(5'-adenosyl)tetraphosphate + H2O <=> ATP + AMP (R00184, EC 3.6.1.17). Catalysed by bis(5'-nucleosidyl)-tetraphosphatase: NUDT2 (112947372).
  ATP => ADP. ATP + H2O <=> ADP + Orthophosphate (R00086, EC 3.6.1.15, 3.6.1.5, 3.6.1.-). Catalysed by adenosinetriphosphatase: ENTPD2 (112955931); apyrase: ENTPD3, 112955911, 112956104, ENTPD1; nucleoside-triphosphatase: NTPCR (112959372).
  ATP => AMP. ATP + H2O <=> AMP + Diphosphate (R00087, EC 3.6.1.9). Catalysed by ectonucleotide pyrophosphatase/phosphodiesterase family member 1/3: ENPP1 (112954912), 112954928.
  ATP => 3',5'-Cyclic AMP. ATP <=> 3',5'-Cyclic AMP + Diphosphate (R00089, EC 4.6.1.1). Catalysed by adenylate cyclase 1: ADCY1 (112942706); adenylate cyclase 2: ADCY2 (112955254); adenylate cyclase 3: ADCY3 (112948757); adenylate cyclase 5: ADCY5 (112960094); adenylate cyclase 6: ADCY6 (112950312); adenylate cyclase 7: ADCY7 (112944957); adenylate cyclase 8: ADCY8 (112959414); adenylate cyclase 9: ADCY9 (112955683); adenylate cyclase 10: ADCY10 (112953404).
  3',5'-Cyclic AMP => AMP. 3',5'-Cyclic AMP + H2O <=> AMP (R00191, EC 3.1.4.17, 3.1.4.53). Catalysed by cAMP-specific phosphodiesterase 4: PDE4C (112943890), PDE4D (112945535), PDE4B (112945543); cGMP-inhibited 3',5'-cyclic phosphodiesterase B: PDE3B (112948786); dual 3',5'-cyclic-AMP and -GMP phosphodiesterase 11: PDE11A (112958234); calcium/calmodulin-dependent 3',5'-cyclic nucleotide phosphodiesterase: PDE1B (112950317), PDE1A (112958258), PDE1C (112958470); cGMP-dependent 3',5'-cyclic phosphodiesterase: PDE2A (112949192); high affinity cAMP-specific 3',5'-cyclic phosphodiesterase 7: PDE7A (112944773), PDE7B (112954913); high affinity cAMP-specific and IBMX-insensitive 3',5'-cyclic phosphodiesterase 8: PDE8B (112945059), PDE8A (112952861); cAMP and cAMP-inhibited cGMP 3',5'-cyclic phosphodiesterase 10: PDE10A (112951964); cGMP-inhibited 3',5'-cyclic phosphodiesterase A: PDE3A (112944183).
  GMP => IMP. IMP + Ammonia + NADP+ <=> GMP + NADPH + H+ (R01134, EC 1.7.1.7). Catalysed by GMP reductase: GMPR (112953927).
  Guanine => GMP. GMP + Diphosphate <=> Guanine + 5-Phospho-alpha-D-ribose 1-diphosphate (R01229, EC 2.4.2.8). Catalysed by hypoxanthine phosphoribosyltransferase: 112945050, HPRT1.
  GDP => GMP. GDP + H2O <=> GMP + Orthophosphate (R00328, EC 3.6.1.5, 3.6.1.6). Catalysed by apyrase: ENTPD3, 112955911, 112956104, ENTPD1; ectonucleoside triphosphate diphosphohydrolase 5/6: ENTPD6 (112949328), ENTPD5 (112957951); soluble calcium-activated nucleotidase 1: CANT1 (112945326); ectonucleoside triphosphate diphosphohydrolase 4: ENTPD4 (112950930).
  dGTP => dGMP. dGTP + H2O <=> dGMP + Diphosphate (R01855, EC 3.6.1.-). Catalysed by XTP/dITP diphosphohydrolase: ITPA (112951187).
  dGMP <=> Deoxyguanosine. dGMP + H2O <=> Deoxyguanosine + Orthophosphate (R01968, EC 3.1.3.5, 3.1.3.89). Catalysed by 5'-nucleotidase: 112945245, 112949949, NT5C1A, 112952111, NT5C, NT5C2, NT5M; 5'-deoxynucleotidase: HDDC2; 5'-nucleotidase: NT5E.
  Deoxyguanosine <=> dGMP. ATP + Deoxyguanosine <=> ADP + dGMP (R01967, EC 2.7.1.113). Catalysed by deoxycitidine/deoxyadenosine/deoxyguanosine kinase: DCK, 112954307; deoxyguanosine kinase: DGUOK (112950767).
  dGMP <=> dGDP. ATP + dGMP <=> ADP + dGDP (R02090, EC 2.7.4.8). Catalysed by guanylate kinase: GUK1.
  N6-Succino-2-amino-2'-deoxyadenylate => dZMP. N6-Succino-2-amino-2'-deoxyadenylate <=> dZMP + Fumarate (R12851, EC 4.3.2.2). Catalysed by adenylosuccinate lyase: ADSL.
  dZMP => dZDP. dZMP + ATP <=> dZDP + ADP (R12852, EC 2.7.4.8). Catalysed by guanylate kinase: GUK1.
  dZDP => dZTP. dZDP + ATP <=> dZTP + ADP (R12853, EC 2.7.4.6). Catalysed by nucleoside-diphosphate kinase: NME7, 112953661, NME6, NME4, NME3.
  Deoxyguanosine <=> Guanine. Deoxyguanosine + Orthophosphate <=> Guanine + 2-Deoxy-D-ribose 1-phosphate (R01969, EC 2.4.2.1). Catalysed by purine-nucleoside phosphorylase: PNP.
  GTP => GDP. GTP + H2O <=> GDP + Orthophosphate (R00335, EC 3.6.1.5). Catalysed by apyrase: ENTPD3, 112955911, 112956104, ENTPD1.
  GTP => GMP. GTP + H2O <=> GMP + Diphosphate (R00426, EC 3.6.1.9). Catalysed by ectonucleotide pyrophosphatase/phosphodiesterase family member 1/3: ENPP1, 112954928.
  Guanosine 3'-diphosphate 5'-triphosphate <=> Guanosine 3',5'-bis(diphosphate). Guanosine 3'-diphosphate 5'-triphosphate + H2O <=> Guanosine 3',5'-bis(diphosphate) + Orthophosphate (R03409, EC 3.6.1.11). Catalysed by exopolyphosphatase: PRUNE1 (112952969).
  GTP => 3',5'-Cyclic GMP. GTP <=> 3',5'-Cyclic GMP + Diphosphate (R00434, EC 4.6.1.1, 4.6.1.2). Catalysed by adenylate cyclase 1: ADCY1; adenylate cyclase 2: ADCY2; adenylate cyclase 3: ADCY3; adenylate cyclase 5: ADCY5; adenylate cyclase 6: ADCY6; adenylate cyclase 7: ADCY7; adenylate cyclase 8: ADCY8; adenylate cyclase 9: ADCY9; adenylate cyclase 10: ADCY10; guanylate cyclase soluble subunit alpha: GUCY1A1 (112949263), GUCY1A2 (112952705); guanylate cyclase soluble subunit beta: 112947865, GUCY1B1 (112949229); heat-stable enterotoxin receptor: GUCY2C (112948190); guanylate cyclase 2F: GUCY2F (112943391); atrial natriuretic peptide receptor 1: NPR1 (112954115); atrial natriuretic peptide receptor 2: NPR2 (112952187).
  3',5'-Cyclic GMP => GMP. 3',5'-Cyclic GMP + H2O <=> GMP (R01234, EC 3.1.4.17, 3.1.4.35). Catalysed by cGMP-inhibited 3',5'-cyclic phosphodiesterase B: PDE3B; dual 3',5'-cyclic-AMP and -GMP phosphodiesterase 11: PDE11A; calcium/calmodulin-dependent 3',5'-cyclic nucleotide phosphodiesterase: PDE1B, PDE1A, PDE1C; rod cGMP-specific 3',5'-cyclic phosphodiesterase subunit beta: PDE6B (112956431); cone cGMP-specific 3',5'-cyclic phosphodiesterase subunit alpha': PDE6C (112958026); retinal rod rhodopsin-sensitive cGMP 3',5'-cyclic phosphodiesterase subunit delta: PDE6D (112952465); retinal rod rhodopsin-sensitive cGMP 3',5'-cyclic phosphodiesterase subunit gamma: PDE6G (112945339); retinal cone rhodopsin-sensitive cGMP 3',5'-cyclic phosphodiesterase subunit gamma: PDE6H (112959501); high affinity cGMP-specific 3',5'-cyclic phosphodiesterase 9: PDE9A (112944682); cGMP-specific 3',5'-cyclic phosphodiesterase: PDE5A (112943432); cGMP-dependent 3',5'-cyclic phosphodiesterase: PDE2A; cAMP and cAMP-inhibited cGMP 3',5'-cyclic phosphodiesterase 10: PDE10A; cGMP-inhibited 3',5'-cyclic phosphodiesterase A: PDE3A.
  GTP => P1,P4-Bis(5'-guanosyl) tetraphosphate. P1,P4-Bis(5'-guanosyl) tetraphosphate + H2O <=> GTP + GMP (R01232, EC 3.6.1.17). Catalysed by bis(5'-nucleosidyl)-tetraphosphatase: NUDT2.
  P1,P3-Bis(5'-adenosyl) triphosphate => ADP. P1,P3-Bis(5'-adenosyl) triphosphate + H2O <=> ADP + AMP (R00187, EC 3.6.1.29). Catalysed by bis(5'-adenosyl)-triphosphatase: FHIT (112958663); ectonucleotide pyrophosphatase/phosphodiesterase family member 4: ENPP4 (112947836).
  ITP => IDP. ITP + H2O <=> IDP + Orthophosphate (R00719, EC 3.6.1.5). Catalysed by apyrase: ENTPD3, 112955911, 112956104, ENTPD1.
  IDP <=> ITP. ATP + IDP <=> ADP + ITP (R00722, EC 2.7.4.6). Catalysed by nucleoside-diphosphate kinase: NME7, 112953661, NME6, NME4, NME3; adenylate/nucleoside-diphosphate kinase: 112951311.
  ITP => IMP. ITP + H2O <=> IMP + Diphosphate (R00720, EC 3.6.1.66). Catalysed by XTP/dITP diphosphohydrolase: ITPA.
  IDP => IMP. IDP + H2O <=> IMP + Orthophosphate (R00961, EC 3.6.1.5, 3.6.1.6). Catalysed by apyrase: ENTPD3, 112955911, 112956104, ENTPD1; ectonucleoside triphosphate diphosphohydrolase 5/6: ENTPD6, ENTPD5; soluble calcium-activated nucleotidase 1: CANT1; ectonucleoside triphosphate diphosphohydrolase 4: ENTPD4.
  ADP-ribose => D-Ribose 5-phosphate. ADP-ribose + H2O <=> AMP + D-Ribose 5-phosphate (R01054, EC 3.6.1.13). Catalysed by ADP-ribose diphosphatase / 8-oxo-dGDP phosphatase / ADP-D-ribose pyrophosphorylase: NUDT5 (112942378); ADP-ribose diphosphatase: NUDT9 (112948956).
  alpha-D-Ribose 1-phosphate <=> D-Ribose 5-phosphate (R01057, EC 5.4.2.2, 5.4.2.7). Catalysed by phosphoglucomutase: PGM1 (112945527); phosphoglucomutase / phosphopentomutase: PGM2 (112945946).
  P1,P4-Bis(5'-xanthosyl) tetraphosphate => XTP. P1,P4-Bis(5'-xanthosyl) tetraphosphate + H2O <=> XTP + Xanthosine 5'-phosphate (R02805, EC 3.6.1.17). Catalysed by bis(5'-nucleosidyl)-tetraphosphatase: NUDT2.
  XTP => Xanthosine 5'-phosphate. XTP + H2O <=> Xanthosine 5'-phosphate + Diphosphate (R02720, EC 3.6.1.66). Catalysed by XTP/dITP diphosphohydrolase: ITPA.
  dIDP <=> dITP. ATP + dIDP <=> ADP + dITP (R03530, EC 2.7.4.6). Catalysed by nucleoside-diphosphate kinase: NME7, 112953661, NME6, NME4, NME3; adenylate/nucleoside-diphosphate kinase: 112951311.
  dITP => 2'-Deoxyinosine 5'-phosphate. dITP + H2O <=> 2'-Deoxyinosine 5'-phosphate + Diphosphate (R03531, EC 3.6.1.66). Catalysed by XTP/dITP diphosphohydrolase: ITPA.
  Sulfate => Adenylyl sulfate. ATP + Sulfate <=> Diphosphate + Adenylyl sulfate (R00529, EC 2.7.7.4). Catalysed by 3'-phosphoadenosine 5'-phosphosulfate synthase: PAPSS2 (112948437), PAPSS1 (112957321).
  Adenylyl sulfate => 3'-Phosphoadenylyl sulfate. ATP + Adenylyl sulfate <=> ADP + 3'-Phosphoadenylyl sulfate (R00509, EC 2.7.1.25). Catalysed by 3'-phosphoadenosine 5'-phosphosulfate synthase: PAPSS2, PAPSS1.

Compounds on the reference map, across all species:
ATP; ADP; CO2; Ammonia; AMP; GDP; Glycine; DNA; GTP; RNA; Glyoxylate; 3'-Phosphoadenylyl sulfate; Adenosine 3',5'-bisphosphate; Sulfate; L-Glutamine; ITP; Urea; IDP; D-Ribose 5-phosphate; 5-Phospho-alpha-D-ribose 1-diphosphate; IMP; dATP; GMP; Adenine; Carbamoyl phosphate; dADP; Oxalate; Adenosine; Adenylyl sulfate; Guanine; Hypoxanthine; dGTP; HCO3-; Inosine; ADP-ribose; Deoxyguanosine; dAMP; dGDP; dGMP; Urate; Xanthine; Guanosine; Allantoate; Deoxyadenosine; 3',5'-Cyclic AMP; (S)-Ureidoglycolate; alpha-D-Ribose 1-phosphate; Xanthosine 5'-phosphate; XTP; Oxalureate; 3',5'-Cyclic GMP; Guanosine 3',5'-bis(diphosphate); P1,P4-Bis(5'-adenosyl)tetraphosphate; P1,P4-Bis(5'-guanosyl) tetraphosphate; dIDP; dITP; 3'-AMP; Oxamate; Xanthosine; (S)-Ureidoglycine; (R)(-)-Allantoin; (S)-Allantoin; 2',3'-Cyclic AMP; N-Formiminoglycine; 5-Phosphoribosylamine; Aminoimidazole ribotide; Adenosine tetraphosphate; Inosine 5'-tetraphosphate; N6-(1,2-Dicarboxyethyl)-AMP; 5'-Phosphoribosylglycinamide; 5-Amino-4-imidazolecarboxyamide; 5'-Phosphoribosyl-N-formylglycinamide; P1,P4-Bis(5'-xanthosyl) tetraphosphate; Guanosine 3'-diphosphate 5'-triphosphate; 2-(Formamido)-N1-(5'-phosphoribosyl)acetamidine; 1-(5'-Phosphoribosyl)-5-amino-4-imidazolecarboxamide; 1-(5'-Phosphoribosyl)-5-formamido-4-imidazolecarboxamide; 1-(5-Phospho-D-ribosyl)-5-amino-4-imidazolecarboxylate; 1-(5'-Phosphoribosyl)-5-amino-4-(N-succinocarboxamide)-imidazole; 5-Aminoimidazole; Deoxyinosine; Urate-3-ribonucleoside; 5-Ureido-4-imidazole carboxylate; 5-Amino-4-imidazole carboxylate; Acetyl adenylate; Guanosine 3'-phosphate; 2',3'-Cyclic GMP; Imidazolone; 2'-Deoxyinosine 5'-phosphate; P1,P3-Bis(5'-adenosyl) triphosphate; 5'-Benzoylphosphoadenosine; 5'-Butyrylphosphoinosine; 5-Hydroxyisourate; 5-Hydroxy-2-oxo-4-ureido-2,5-dihydro-1H-imidazole-5-carboxylate; 5-Carboxyamino-1-(5-phospho-D-ribosyl)imidazole; N6-Succino-2-amino-2'-deoxyadenylate; dZMP; dZDP; dZTP; 8-Hydroxyadenine; 2,8-Dihydroxyadenine

Modules complete in this genome:
  Adenine ribonucleotide biosynthesis, IMP => ADP,ATP (M00049)
  Guanine ribonucleotide biosynthesis, IMP => GDP,GTP (M00050)
  Deoxyribonucleotide biosynthesis, ADP/GDP/CDP/UDP => dATP/dGTP/dCTP/dUTP (M00053)
  PRPP biosynthesis, ribose-5P => PRPP (M00005)
  Guanine ribonucleotide degradation, GMP => Urate (M00959)
  Adenine ribonucleotide degradation, AMP => Urate (M00958)

Related pathways:
  Pentose phosphate pathway; Arginine biosynthesis; Alanine, aspartate and glutamate metabolism; Glycine, serine and threonine metabolism; Histidine metabolism; Glyoxylate and dicarboxylate metabolism; Thiamine metabolism; Riboflavin metabolism; Folate biosynthesis
